Pathway: Propanoate metabolism - Delftia sp. Cs1-4
KEGG pathway del00640
Organism: Delftia sp. Cs1-4 (Prokaryotes > Bacteria > Betaproteobacteria > Delftia)
Derived from the reference map by orthology, which does not show that the pathway is active here.
Class: Metabolism > Carbohydrate metabolism

Methylcitrate cycle (module M00982, complete in this genome)
Step 1: Oxaloacetate + Propanoyl-CoA <=> 2-Methylcitrate. 2-Methylcitrate + CoA <=> Propanoyl-CoA + Oxaloacetate + H2O (R00931, EC 2.3.3.5). Catalysed by 2-methylcitrate synthase: DelCs14_0737.
Step 2: 2-Methylcitrate => 2-Methyl-trans-aconitate. 2-Methylcitrate <=> 2-Methyl-trans-aconitate + H2O (R11263, EC 4.2.1.117). Catalysed by 2-methylcitrate dehydratase (2-methyl-trans-aconitate forming): DelCs14_0738, DelCs14_3212.
Step 3: 2-Methyl-trans-aconitate <=> (Z)-But-2-ene-1,2,3-tricarboxylate (R11264, EC 5.3.3.-). Catalysed by 2-methylaconitate isomerase: DelCs14_3213.
Step 4: (Z)-But-2-ene-1,2,3-tricarboxylate <=> (2S,3R)-3-Hydroxybutane-1,2,3-tricarboxylate. (2S,3R)-3-Hydroxybutane-1,2,3-tricarboxylate <=> (Z)-But-2-ene-1,2,3-tricarboxylate + H2O (R04425, EC 4.2.1.99). Catalysed by aconitate hydratase 2 / 2-methylisocitrate dehydratase: DelCs14_4226; aconitate hydratase A / 2-methylisocitrate dehydratase: DelCs14_2257, DelCs14_4221.
Step 5: (2S,3R)-3-Hydroxybutane-1,2,3-tricarboxylate <=> Succinate. (2S,3R)-3-Hydroxybutane-1,2,3-tricarboxylate <=> Pyruvate + Succinate (R00409, EC 4.1.3.30). Catalysed by isocitrate/methylisocitrate lyase: DelCs14_2193.
Step 6: Succinate => Fumarate. Quinone + Succinate <=> Hydroquinone + Fumarate (R02164, EC 1.3.5.1). Catalysed by succinate dehydrogenase flavoprotein subunit: DelCs14_4234; succinate dehydrogenase iron-sulfur subunit: DelCs14_4235; succinate dehydrogenase cytochrome b subunit: DelCs14_4232; succinate dehydrogenase membrane anchor subunit: DelCs14_4233.
Step 7: Fumarate => (S)-Malate. (S)-Malate <=> Fumarate + H2O (R01082, EC 4.2.1.2). Catalysed by fumarate hydratase, class I: DelCs14_4021; fumarate hydratase, class II: DelCs14_4020, DelCs14_5095.
Step 8: (S)-Malate => Oxaloacetate. (S)-Malate + NAD+ <=> Oxaloacetate + NADH + H+ (R00342, EC 1.1.1.37). Catalysed by malate dehydrogenase: DelCs14_4230.

Propanoyl-CoA metabolism, propanoyl-CoA => succinyl-CoA (module M00741, partly present)
Step 1: Propanoyl-CoA => (S)-Methylmalonyl-CoA. ATP + Propanoyl-CoA + HCO3- <=> ADP + Orthophosphate + (S)-Methylmalonyl-CoA (R01859, EC 6.4.1.3). Catalysed by propionyl-CoA carboxylase alpha subunit: DelCs14_3062; propionyl-CoA carboxylase beta subunit: DelCs14_3063; acetyl-CoA/propionyl-CoA/long-chain acyl-CoA carboxylase, biotin carboxylase, biotin carboxyl carrier protein: DelCs14_0874.
Step 2: (S)-Methylmalonyl-CoA <=> (R)-Methylmalonyl-CoA. Reaction R02765. No gene is listed for this step.
Step 3: (R)-Methylmalonyl-CoA <=> Succinyl-CoA (R00833, EC 5.4.99.2). Catalysed by methylmalonyl-CoA mutase: DelCs14_3065.

Further reactions
  Propanoyl-CoA <=> Propenoyl-CoA. Electron-transferring flavoprotein + Propanoyl-CoA <=> Reduced electron-transferring flavoprotein + Propenoyl-CoA (R04432, EC 1.3.8.1). Catalysed by butyryl-CoA dehydrogenase: DelCs14_0607.
  Propenoyl-CoA <=> 3-Hydroxypropionyl-CoA. 3-Hydroxypropionyl-CoA <=> Propenoyl-CoA + H2O (R03045, EC 4.2.1.17). Catalysed by enoyl-CoA hydratase: DelCs14_5001.
  3-Oxopropanoate => Acetyl-CoA. 3-Oxopropanoate + CoA + NAD+ <=> Acetyl-CoA + CO2 + NADH + H+ (R00705, EC 1.2.1.18, 1.2.1.27). Catalysed by malonate-semialdehyde dehydrogenase (acetylating) / methylmalonate-semialdehyde dehydrogenase: DelCs14_5544.
  3-Oxopropanoate => Acetyl-CoA. 3-Oxopropanoate + CoA + NADP+ <=> Acetyl-CoA + CO2 + NADPH + H+ (R00706, EC 1.2.1.18). Catalysed by malonate-semialdehyde dehydrogenase (acetylating) / methylmalonate-semialdehyde dehydrogenase: DelCs14_5544.
  Propanoyl-CoA <=> Propionyladenylate. Propionyladenylate + CoA <=> AMP + Propanoyl-CoA (R00926, EC 6.2.1.1, 6.2.1.17). Catalysed by acetyl-CoA synthetase: DelCs14_4005, DelCs14_4879; propionyl-CoA synthetase: DelCs14_2834.
  Propionyladenylate <=> Propanoate. ATP + Propanoate <=> Diphosphate + Propionyladenylate (R01354, EC 6.2.1.1, 6.2.1.17). Catalysed by acetyl-CoA synthetase: DelCs14_4005, DelCs14_4879; propionyl-CoA synthetase: DelCs14_2834.
  Propanoate <=> Propanoyl-CoA. ATP + Propanoate + CoA <=> ADP + Orthophosphate + Propanoyl-CoA (R00920, EC 6.2.1.13). Catalysed by acetate---CoA ligase (ADP-forming): DelCs14_3998, DelCs14_5133.
  Propanoyl phosphate <=> Propanoyl-CoA. Propanoyl-CoA + Orthophosphate <=> Propanoyl phosphate + CoA (R00921, EC 2.3.1.8). Catalysed by phosphate acetyltransferase: DelCs14_5782.
  Enzyme N6-(dihydrolipoyl)lysine => Enzyme N6-(lipoyl)lysine. Enzyme N6-(dihydrolipoyl)lysine + NAD+ <=> Enzyme N6-(lipoyl)lysine + NADH + H+ (R07618, EC 1.8.1.4). Catalysed by dihydrolipoyl dehydrogenase: DelCs14_2782, DelCs14_2821, DelCs14_3326.
  Propanoate <=> Propanoyl-CoA. Acetyl-CoA + Propanoate <=> Acetate + Propanoyl-CoA (R00928, EC 2.8.3.1). Catalysed by propionate CoA-transferase: DelCs14_2524.
  Propanoate <=> Propanoyl phosphate. ATP + Propanoate <=> ADP + Propanoyl phosphate (R01353, EC 2.7.2.1). Catalysed by acetate kinase: DelCs14_5783.
  Propenoyl-CoA => Propanoyl-CoA. Propanoyl-CoA + NADP+ <=> Propenoyl-CoA + NADPH + H+ (R00919, EC 1.3.1.-). Catalysed by acrylyl-CoA reductase (NADPH): DelCs14_5294.
  3-Oxopropanoate <=> beta-Alanine. L-Alanine + 3-Oxopropanoate <=> Pyruvate + beta-Alanine (R00907, EC 2.6.1.18). Catalysed by beta-alanine--pyruvate transaminase: DelCs14_5897.
  beta-Alanine <=> 3-Oxopropanoate. beta-Alanine + 2-Oxoglutarate <=> 3-Oxopropanoate + L-Glutamate (R00908, EC 2.6.1.19). Catalysed by 4-aminobutyrate aminotransferase: DelCs14_1566; 4-aminobutyrate aminotransferase / (S)-3-amino-2-methylpropionate transaminase / 5-aminovalerate transaminase: DelCs14_0139.
  Acetyl-CoA => Malonyl-CoA. ATP + Acetyl-CoA + HCO3- <=> ADP + Orthophosphate + Malonyl-CoA (R00742, EC 6.4.1.2). Catalysed by acetyl-CoA carboxylase, biotin carboxylase subunit: DelCs14_0008, DelCs14_5036, DelCs14_5424; acetyl-CoA carboxylase carboxyl transferase subunit alpha: DelCs14_4151; acetyl-CoA carboxylase carboxyl transferase subunit beta: DelCs14_1370; acetyl-CoA carboxylase biotin carboxyl carrier protein: DelCs14_0007, DelCs14_5037; acetyl-CoA/propionyl-CoA/long-chain acyl-CoA carboxylase, biotin carboxylase, biotin carboxyl carrier protein: DelCs14_0874.
  Malonyl-CoA => Acetyl-CoA. Malonyl-CoA <=> Acetyl-CoA + CO2 (R00233, EC 4.1.1.9). Catalysed by malonyl-CoA decarboxylase: DelCs14_3993.
  (S)-Methylmalonate semialdehyde => Propanoyl-CoA. (S)-Methylmalonate semialdehyde + CoA + NAD+ <=> Propanoyl-CoA + CO2 + NADH + H+ (R00935, EC 1.2.1.27). Catalysed by malonate-semialdehyde dehydrogenase (acetylating) / methylmalonate-semialdehyde dehydrogenase: DelCs14_5544.
  Succinate <=> Succinyl-CoA. ATP + Succinate + CoA <=> ADP + Orthophosphate + Succinyl-CoA (R00405, EC 6.2.1.5). Catalysed by succinyl-CoA synthetase alpha subunit: DelCs14_5658; succinyl-CoA synthetase beta subunit: DelCs14_5657.
  (S)-Lactate <=> Lactoyl-CoA. Lactoyl-CoA + Propanoate <=> (S)-Lactate + Propanoyl-CoA (R01449, EC 2.8.3.1). Catalysed by propionate CoA-transferase: DelCs14_2524.

Modules complete in this genome
  Methylcitrate cycle (M00982)
